Phytohormone action > auxin > transport > polar auxin transport > auxin transporter (PIN)
Utricularia gibba, MapMan bin assignment (PLAZA 5.0)

Identifier: 11.2.4.1.1
Parent bin: Phytohormone action > auxin > transport > polar auxin transport

Genes assigned to this bin (8):
unitig_52.g17119, unitig_52.g17441, unitig_0.g1065, unitig_746.g26891, unitig_22.g5959, unitig_62.g23733, unitig_37.g12783, unitig_27.g25266
